Organism: [Clostridium] clostridioforme 90A6. Proteins placed by automatic annotation (unreviewed entries).

Sub-pathway: alpha-ribazole from 5,6-dimethylbenzimidazole
Step 1 of 2: nicotinate-nucleotide--dimethylbenzimidazole phosphoribosyltransferase (EC 2.4.2.21). Genes: cobT (HMPREF1083_00660, R0BTJ2)
  5,6-dimethylbenzimidazole + nicotinate beta-D-ribonucleotide = alpha-ribazole 5'-phosphate + nicotinate + H(+) [RHEA:11196]

Pathway: alpha-ribazole biosynthesis (nucleoside biosynthesis) in [Clostridium] clostridioforme 90A6.
